Organism: Flammeovirga agarivorans. Proteins placed by automatic annotation (unreviewed entries).

Sub-pathway: dimethylallyl diphosphate from (2E)-4-hydroxy-3-methylbutenyl diphosphate
Step 1 of 1: 4-hydroxy-3-methylbut-2-enyl diphosphate reductase (EC 1.17.7.4). Genes: ispH (HGP29_23405, A0A7X8SPU2)
  isopentenyl diphosphate + 2 oxidized [2Fe-2S]-[ferredoxin] + H2O = (2E)-4-hydroxy-3-methylbut-2-enyl diphosphate + 2 reduced [2Fe-2S]-[ferredoxin] + 2 H(+) [RHEA:24488]
  dimethylallyl diphosphate + 2 oxidized [2Fe-2S]-[ferredoxin] + H2O = (2E)-4-hydroxy-3-methylbut-2-enyl diphosphate + 2 reduced [2Fe-2S]-[ferredoxin] + 2 H(+) [RHEA:24825]

Not placed at a step:
Other members. Genes: idi (HGP29_05125, A0A7X8XUZ3)

Pathway: dimethylallyl diphosphate biosynthesis (isoprenoid biosynthesis) in Flammeovirga agarivorans.
